Organism: Acinetobacter nectaris CIP 110549. Proteins placed by automatic annotation (unreviewed entries).

Member: phosphoenolpyruvate carboxykinase (GTP) (EC 4.1.1.32). Genes: pckG (P256_00812, V2UYJ7)
  oxaloacetate + GTP = phosphoenolpyruvate + GDP + CO2 [RHEA:10388]
Member: pyruvate, water dikinase (EC 2.7.9.2). Genes: P256_00165 (V2TT02)
  pyruvate + ATP + H2O = phosphoenolpyruvate + AMP + phosphate + 2 H(+) [RHEA:11364]
Member: glucose-6-phosphate isomerase (EC 5.3.1.9). Genes: pgi (P256_02430, V2UNP7)
  alpha-D-glucose 6-phosphate = beta-D-fructose 6-phosphate [RHEA:11816]
Member: triose-phosphate isomerase (EC 5.3.1.1). Genes: tpiA (P256_01873, V2USN6)
  D-glyceraldehyde 3-phosphate = dihydroxyacetone phosphate [RHEA:18585]

Pathway: gluconeogenesis (carbohydrate biosynthesis) in Acinetobacter nectaris CIP 110549.
